Thiamine metabolism - Silvanigrella aquatica
KEGG pathway saqi00730
Organism: Silvanigrella aquatica (Prokaryotes > Bacteria > Bdellovibrionota > Silvanigrella)
Projected from a reference pathway through KEGG orthologs, so not all of it need apply to this organism.
Class: Metabolism > Metabolism of cofactors and vitamins

[Thiamine salvage pathway, HMP/HET => TMP (module M00899, partly present)]
1) 5-(2-Hydroxyethyl)-4-methylthiazole => 4-Methyl-5-(2-phosphooxyethyl)thiazole. Reaction R04448. No gene is listed for this step.
2) New starting compound: 4-Amino-5-hydroxymethyl-2-methylpyrimidine => 4-Amino-2-methyl-5-(phosphooxymethyl)pyrimidine. ATP + 4-Amino-5-hydroxymethyl-2-methylpyrimidine <=> ADP + 4-Amino-2-methyl-5-(phosphooxymethyl)pyrimidine (R03471, EC 2.7.1.49). Catalysed by hydroxymethylpyrimidine/phosphomethylpyrimidine kinase: AXG55_08760.
3) 4-Amino-2-methyl-5-(phosphooxymethyl)pyrimidine => 4-Amino-5-hydroxymethyl-2-methylpyrimidine diphosphate. ATP + 4-Amino-2-methyl-5-(phosphooxymethyl)pyrimidine <=> ADP + 4-Amino-5-hydroxymethyl-2-methylpyrimidine diphosphate (R04509, EC 2.7.4.7). Catalysed by hydroxymethylpyrimidine/phosphomethylpyrimidine kinase: AXG55_08760.
4) 4-Amino-5-hydroxymethyl-2-methylpyrimidine diphosphate + 4-Methyl-5-(2-phosphooxyethyl)thiazole => Thiamin monophosphate. 4-Amino-5-hydroxymethyl-2-methylpyrimidine diphosphate + 4-Methyl-5-(2-phosphooxyethyl)thiazole <=> Diphosphate + Thiamin monophosphate (R03223, EC 2.5.1.3). Catalysed by thiamine-phosphate pyrophosphorylase: AXG55_08780.

[Further reactions]
1-Deoxy-D-xylulose 5-phosphate + Iminoglycine + Thiocarboxy-[sulfur-carrier protein] => 2-[(2R,5Z)-2-Carboxy-4-methylthiazol-5(2H)-ylidene]ethyl phosphate. 1-Deoxy-D-xylulose 5-phosphate + Iminoglycine + Thiocarboxy-[sulfur-carrier protein] <=> 2-[(2R,5Z)-2-Carboxy-4-methylthiazol-5(2H)-ylidene]ethyl phosphate + Sulfur-carrier protein + 2 H2O (R10247, EC 2.8.1.10). Catalysed by thiazole synthase: AXG55_08775.
4-Amino-5-hydroxymethyl-2-methylpyrimidine diphosphate + 2-(2-Carboxy-4-methylthiazol-5-yl)ethyl phosphate => Thiamin monophosphate. 4-Amino-5-hydroxymethyl-2-methylpyrimidine diphosphate + 2-(2-Carboxy-4-methylthiazol-5-yl)ethyl phosphate <=> Thiamin monophosphate + Diphosphate + CO2 (R10712, EC 2.5.1.3). Catalysed by thiamine-phosphate pyrophosphorylase: AXG55_08780.
Glycine => Iminoglycine. Glycine + Oxygen <=> Iminoglycine + Hydrogen peroxide (R07463, EC 1.4.3.19). Catalysed by glycine oxidase: AXG55_08765, AXG55_12740.
Thiamin monophosphate => Thiamine. Thiamin monophosphate + H2O <=> Thiamine + Orthophosphate (R02135, EC 3.1.3.100). Catalysed by ribosome biogenesis GTPase / thiamine phosphate phosphatase: AXG55_05855.
Thiamin diphosphate => Thiamin monophosphate. Thiamin diphosphate + H2O <=> Thiamin monophosphate + Orthophosphate (R00615, EC 3.6.1.-). Catalysed by ribosome biogenesis GTPase / thiamine phosphate phosphatase: AXG55_05855.
Thiamin diphosphate => Thiamin triphosphate. Thiamin diphosphate + ADP <=> Thiamin triphosphate + AMP (R11319, EC 2.7.4.3). Catalysed by adenylate kinase: AXG55_10510, AXG55_11580.
[Enzyme]-cysteine + L-Cysteine => [Enzyme]-S-sulfanylcysteine. [Enzyme]-cysteine + L-Cysteine <=> [Enzyme]-S-sulfanylcysteine + L-Alanine (R07460, EC 2.8.1.7). Catalysed by cysteine desulfurase: AXG55_05145, AXG55_06655.
